# Protein biosynthesis > ribosome biogenesis > large ribosomal subunit (LSU) > LSU proteome > component RPL29

Organism: Eragrostis curvula
Source: MapMan bin assignment (PLAZA 5.0)

Genes assigned to this bin (3):
- EJB05_30867
- EJB05_32060
- EJB05_50101

Identifier: 17.1.2.1.30
Parent bin: Protein biosynthesis > ribosome biogenesis > large ribosomal subunit (LSU) > LSU proteome
